# cAMP signaling pathway - Phascolarctos cinereus (koala)
KEGG pathway pcw04024
Organism: Phascolarctos cinereus (koala) (Eukaryotes > Animals > Mammals > other Metatheria)
The steps and any description are KEGG's general ones. This genome's genes are matched to them by orthology.
Class: Environmental Information Processing > Signal transduction

cAMP is one of the most common and universal second messengers, and its formation is promoted by adenylyl cyclase (AC) activation after ligation of G protein-coupled receptors (GPCRs) by ligands including hormones, neurotransmitters, and other signaling molecules. cAMP regulates pivotal physiologic processes including metabolism, secretion, calcium homeostasis, muscle contraction, cell fate, and gene transcription. cAMP acts directly on three main targets: protein kinase A (PKA), the exchange protein activated by cAMP (Epac), and cyclic nucleotide-gated ion channels (CNGCs). PKA modulates, via phosphorylation, a number of cellular substrates, including transcription factors, ion channels, transporters, exchangers, intracellular Ca2+ -handling proteins, and the contractile machinery. Epac proteins function as guanine nucleotide exchange factors (GEFs) for both Rap1 and Rap2. Various effector proteins, including adaptor proteins implicated in modulation of the actin cytoskeleton, regulators of G proteins of the Rho family, and phospholipases, relay signaling downstream from Rap.

## Interactions and regulation (reference wiring, genes placed by orthology)
  Key: -> activation, -| inhibition, => induced expression, =| repressed expression, --- binding, -+- dissociation, ..> indirect effect, -/- lost interaction, ... state change.
  Prostaglandin I2 -> ADRB1 group (ADRB1, ADRB2, DRD1, DRD5, ADORA2A, HTR4, HTR6, PTGER2, ADCYAP1R1, VIPR2, CRHR1, CRHR2, LHCGR, TSHR, MC2R, GLP1R, GPR119, GIPR, NPR1)
  ADRB1 group -> GNAS
  GNAS -> ADCY1 group (ADCY1, ADCY2, ADCY3, ADCY4, ADCY5, ADCY6, ADCY7, ADCY8, ADCY9)
  ADCY1 group -> 3',5'-Cyclic AMP
  3',5'-Cyclic AMP -> HCN2/HCN4; CNGA1 group (CNGA1, CNGA2, CNGA3, CNGA4, CNGB1, CNGB3); RAPGEF3/RAPGEF4; PRKACB/PRKACA/110199822 [PKA]; POPDC1/POPDC2
  RAPGEF3/RAPGEF4 -> RRAS/RRAS2; MAPK10/MAPK8/MAPK9; RAP1A/RAP1B
  RRAS/RRAS2 -> PLD2/PLD1; PLCE1
  PLCE1 -> Diacylglycerol; D-myo-Inositol 1,4,5-trisphosphate
  PLD2/PLD1 -> Phosphatidate
  RAP1A/RAP1B -> PLCE1; TIAM1; VAV1/VAV2/VAV3; ARAP3; AFDN; PIK3CD group (PIK3CD, PIK3CA, PIK3CB, PIK3R3, PIK3R1, PIK3R2); BRAF; RAF1
  VAV1/VAV2/VAV3 -> RAC1/RAC2/RAC3
  RAC1/RAC2/RAC3 -> PAK1
  TIAM1 -> RAC1/RAC2/RAC3
  ARAP3 -| RHOA/110209670 [RHOA]
  BRAF -> MAP2K1/MAP2K2 (phosphorylation)
  MAP2K1/MAP2K2 -> MAPK1/MAPK3 (phosphorylation)
  MAPK1/MAPK3 -> CREB1 group (CREB1, CREB3L3, CREB3, CREB3L4, CREB3L2, CREB3L1, CREB5) (phosphorylation)
  CREB1 group => BDNF; FOS; JUN
  RAF1 -> MAP2K1/MAP2K2 (phosphorylation)
  PIK3CD group -> AKT2/AKT1/AKT3 (indirect effect)
  PRKACB/PRKACA/110199822 [PKA] -> SOX9; ORAI1
  PRKACB/PRKACA/110199822 [PKA] -| BAD; RHOA/110209670 [RHOA]; NFATC1; GLI3; RAF1 (phosphorylation)
  PRKACB/PRKACA/110199822 [PKA] -> PPP1R1B; the complex of EP300/CREBBP + CREB1 group; the complex of NFKB1/RELA + NFKBIA; PPARA; PLN; RYR2; GRIN1 group (GRIN1, GRIN2A, GRIN2B, GRIN2C, GRIN2D, GRIN3A, GRIN3B); GRIA1 group (GRIA1, GRIA2, GRIA3, GRIA4); CFTR; FXYD1; SLC9A1; ATP2B3 group (ATP2B3, ATP2B2, ATP2B1, ATP2B4, LOC110196403, LOC110203727); CACNA1C group (CACNA1C, CACNA1D, CACNA1F, CACNA1S); PDE3A group (PDE3A, PDE3B, PDE4B, PDE4A, PDE4C, PDE10A, 110202749 [PDE4]); LIPE; TNNI3 (phosphorylation)
  PPP1R1B -| PPP1CA/PPP1CC/PPP1CB
  PPP1CA/PPP1CC/PPP1CB -| CREB1 group
  GLI3 => GLI1; PTCH1; HHIP
  NFATC1 => F2R
  PPARA => ACOX3/ACOX1
  SOX9 => AMH
  RHOA/110209670 [RHOA] -> ROCK1/ROCK2
  ROCK1/ROCK2 -| PPP1R12A (phosphorylation)
  PPP1R12A -| MYL9 (dephosphorylation)
  FXYD1 --- ATP1A2 group (ATP1A2, ATP1A1, ATP1A3, ATP1B2, ATP1B3, ATP1B1, ATP1B4, FXYD2, 110203115 [ATP1A])
  POPDC1/POPDC2 --- KCNK2
  Oleoylethanolamide -> ADRB1 group
  L-Adrenaline -> ADRB1 group; ADRB2 group (ADRB2, HTR1F, HTR1E, HTR1D, HTR1B, HTR1A, CHRM1, CHRM2, DRD2, GABBR1, GABBR2, ADORA1, EDNRA, NPY1R, SSTR1, SSTR2, SSTR5, HCAR1, HCAR2, FFAR2, SUCNR1, PTGER3, OXTR, GHSR)
  ADRB2 group -> GNAI1/GNAI2/GNAI3
  GNAI1/GNAI2/GNAI3 -| ADCY1 group
  VIP -> ADRB1 group
  GCG -> ADRB1 group
  GPHA2/GPHB5 -> ADRB1 group
  L-Noradrenaline -> ADRB1 group; ADRB2 group
  CGA/TSHB -> ADRB1 group
  GIP -> ADRB1 group
  NPPA -> ADRB1 group
  CRH -> ADRB1 group
  CGA/FSHB -> ADRB1 group
  ADCYAP1 -> ADRB1 group
  POMC -> ADRB1 group
  CGA/110219772 [LHB] -> ADRB1 group
  Serotonin -> ADRB1 group; ADRB2 group
  HCO3- -> ADCY10/110217232 [ADCY10]
  ADCY10/110217232 [ADCY10] -> 3',5'-Cyclic AMP
  Calcium cation -> ADCY10/110217232 [ADCY10]
  Dopamine -> ADRB1 group; ADRB2 group
  3-Hydroxyoctanoate -> ADRB2 group
  4-Aminobutanoate -> ADRB2 group
  EDN1/EDN2/EDN3 -> ADRB2 group
  (S)-Lactate -> ADRB2 group
  SST -> ADRB2 group
  Adenosine -> ADRB1 group; ADRB2 group
  Acetylcholine -> ADRB2 group
  (R)-3-Hydroxybutanoate -> ADRB2 group
  Succinate -> ADRB2 group
  Prostaglandin E2 -> ADRB1 group; ADRB2 group
  NPY -> ADRB2 group
  GHRL -> ADRB2 group
  OXT/110221109 [OXT] -> ADRB2 group
  Calcium cation -> CALML6 group (CALML6, CALM3, CALML4, CALM1, CALM2, 110199039 [CALM])
  CALML6 group -> ADCY1 group
  CAMK2A group (CAMK2A, CAMK2B, CAMK2D, CAMK2G, CAMK4) -| ADCY1 group
  CAMK2A group -| PDE3A group (phosphorylation)
  NFKB1/RELA => AMH

## Genes
  ACOX3 (110212210): peroxisomal acyl-coenzyme A oxidase 3 isoform X1 [K00232; EC 1.3.3.6]
  ACOX1 (110219261): peroxisomal acyl-coenzyme A oxidase 1 isoform X1 [K00232; EC 1.3.3.6]
  PIK3CD (110199476): phosphatidylinositol 4,5-bisphosphate 3-kinase catalytic subunit delta isoform [K00922; EC 2.7.1.153]
  PIK3CA (110204454): phosphatidylinositol 4,5-bisphosphate 3-kinase catalytic subunit alpha isoform [K00922; EC 2.7.1.153]
  PIK3CB (110208219): phosphatidylinositol 4,5-bisphosphate 3-kinase catalytic subunit beta isoform isoform X1 [K00922; EC 2.7.1.153]
  PLD2 (110194332): phospholipase D2 isoform X1 [K01115; EC 3.1.4.4]
  PLD1 (110204050): phospholipase D1 isoform X1 [K01115; EC 3.1.4.4]
  FXYD2 (110210628): sodium/potassium-transporting ATPase subunit gamma isoform X1 [K01538]
  ATP1A2 (110203112): sodium/potassium-transporting ATPase subunit alpha-2 [K01539; EC 7.2.2.13]
  110203115: sodium\/potassium-transporting ATPase subunit alpha-2-like isoform X1 [K01539; EC 7.2.2.13]
  ATP1A1 (110219354): sodium/potassium-transporting ATPase subunit alpha-1 [K01539; EC 7.2.2.13]
  ATP1A3 (110220180): LOW QUALITY PROTEIN: sodium/potassium-transporting ATPase subunit alpha-3 [K01539; EC 7.2.2.13]
  ATP1B2 (110194460): sodium/potassium-transporting ATPase subunit beta-2 [K01540]
  ATP1B3 (110197228): sodium/potassium-transporting ATPase subunit beta-3 [K01540]
  ATP1B1 (110199765): sodium/potassium-transporting ATPase subunit beta-1 [K01540]
  ATP1B4 (110200046): protein ATP1B4 [K01540]
  BAD (110195467): bcl2-associated agonist of cell death isoform X1 [K02158]
  CALML6 (110197786): calmodulin-like protein 6 [K02183]
  110199039: calmodulin-A-like [K02183]
  CALM3 (110202401): calmodulin isoform X1 [K02183]
  CALML4 (110205749): calmodulin-like protein 4 isoform X1 [K02183]
  CALM1 (110217739): calmodulin [K02183]
  CALM2 (110218482): calmodulin [K02183]
  NFKB1 (110209686): LOW QUALITY PROTEIN: nuclear factor NF-kappa-B p105 subunit [K02580]
  PIK3R3 (110209293): phosphatidylinositol 3-kinase regulatory subunit gamma [K02649]
  PIK3R1 (110216530): phosphatidylinositol 3-kinase regulatory subunit alpha isoform X1 [K02649]
  PIK3R2 (110223395): phosphatidylinositol 3-kinase regulatory subunit beta [K02649]
  F2R (110216589): proteinase-activated receptor 1 [K03914]
  CHRM1 (110195377): muscarinic acetylcholine receptor M1 [K04129]
  CHRM2 (110216282): muscarinic acetylcholine receptor M2 [K04130]
  ADRB1 (110209527): beta-1 adrenergic receptor isoform X1 [K04141]
  ADRB2 (110196049): beta-2 adrenergic receptor [K04142]
  DRD1 (110196092): D(1A) dopamine receptor [K04144]
  DRD2 (110210666): D(2) dopamine receptor isoform X1 [K04145]
  HTR1F (110199851): LOW QUALITY PROTEIN: 5-hydroxytryptamine receptor 1F [K04153]
  HTR1E (110200900): 5-hydroxytryptamine receptor 1E isoform X1 [K04153]
  HTR1D (110206043): 5-hydroxytryptamine receptor 1D [K04153]
  HTR1B (110217709): 5-hydroxytryptamine receptor 1B [K04153]
  HTR1A (110222321): 5-hydroxytryptamine receptor 1A [K04153]
  HTR4 (110196048): 5-hydroxytryptamine receptor 4 isoform X1 [K04160]
  HTR6 (110198745): 5-hydroxytryptamine receptor 6 [K04162]
  EDNRA (110213661): endothelin-1 receptor isoform X1 [K04197]
  MC2R (110207811): adrenocorticotropic hormone receptor [K04200]
  NPY1R (110196449): neuropeptide Y receptor type 1 [K04204]
  SSTR1 (110211816): somatostatin receptor type 1 [K04217]
  SSTR2 (110219246): somatostatin receptor type 2 [K04218]
  SSTR5 (110221861): somatostatin receptor type 5 [K04221]
  OXTR (110199089): oxytocin receptor [K04229]
  LHCGR (110218572): lutropin-choriogonadotropic hormone receptor isoform X1 [K04248]
  TSHR (110200916): LOW QUALITY PROTEIN: thyrotropin receptor [K04249]
  PTGER2 (110199890): prostaglandin E2 receptor EP2 subtype [K04259]
  PTGER3 (110212872): prostaglandin E2 receptor EP3 subtype isoform X1 [K04260]
  ADORA1 (110219653): adenosine receptor A1 [K04265]
  ADORA2A (110201764): adenosine receptor A2a [K04266]
  GHSR (110203279): growth hormone secretagogue receptor type 1 [K04284]
  FFAR2 (110201647): LOW QUALITY PROTEIN: free fatty acid receptor 2 [K04328]
  110199822: cAMP-dependent protein kinase catalytic subunit alpha [K04345; EC 2.7.11.11]
  PRKACB (110209926): cAMP-dependent protein kinase catalytic subunit beta [K04345; EC 2.7.11.11]
  PRKACA (110214178): cAMP-dependent protein kinase catalytic subunit alpha isoform X1 [K04345; EC 2.7.11.11]
  RAPGEF4 (110211578): rap guanine nucleotide exchange factor 4 isoform X1 [K04351]
  RAP1A (110218764): ras-related protein Rap-1A [K04353]
  BDNF (110202027): brain-derived neurotrophic factor isoform X1 [K04355]
  BRAF (110216339): serine/threonine-protein kinase B-raf isoform X1 [K04365; EC 2.7.11.1]
  RAF1 (110204892): RAF proto-oncogene serine/threonine-protein kinase isoform X1 [K04366; EC 2.7.11.1]
  MAP2K1 (110205943): dual specificity mitogen-activated protein kinase kinase 1 [K04368; EC 2.7.12.2]
  MAP2K2 (110197417): dual specificity mitogen-activated protein kinase kinase 2 [K04369; EC 2.7.12.2]
  MAPK1 (110215167): LOW QUALITY PROTEIN: mitogen-activated protein kinase 1 [K04371; EC 2.7.11.24]
  MAPK3 (110221918): mitogen-activated protein kinase 3 [K04371; EC 2.7.11.24]
  FOS (110208312): proto-oncogene c-Fos [K04379]
  RAC1 (110193513): ras-related C3 botulinum toxin substrate 1 isoform X1 [K04392]
  PAK1 (110210535): LOW QUALITY PROTEIN: serine/threonine-protein kinase PAK 1 [K04409; EC 2.7.11.1]
  MAPK10 (110209710): mitogen-activated protein kinase 10 isoform X1 [K04440; EC 2.7.11.24]
  MAPK8 (110215514): mitogen-activated protein kinase 8 isoform X1 [K04440; EC 2.7.11.24]
  MAPK9 (110216709): mitogen-activated protein kinase 9 isoform X1 [K04440; EC 2.7.11.24]
  NFATC1 (110208752): nuclear factor of activated T-cells, cytoplasmic 1 isoform X1 [K04446]
  JUN (110212948): transcription factor AP-1 [K04448]
  AKT2 (110202713): RAC-beta serine/threonine-protein kinase [K04456; EC 2.7.11.1]
  AKT1 (110203042): LOW QUALITY PROTEIN: RAC-alpha serine/threonine-protein kinase [K04456; EC 2.7.11.1]
  AKT3 (110205475): RAC-gamma serine/threonine-protein kinase isoform X1 [K04456; EC 2.7.11.1]
  EP300 (110205826): LOW QUALITY PROTEIN: histone acetyltransferase p300 [K04498; EC 2.3.1.48]
  CREBBP (110214481): LOW QUALITY PROTEIN: CREB-binding protein [K04498; EC 2.3.1.48]
  110209670: transforming protein RhoA-like isoform X1 [K04513]
  RHOA (110216905): transforming protein RhoA [K04513]
  ROCK1 (110197059): rho-associated protein kinase 1 isoform X1 [K04514; EC 2.7.11.39]
  CAMK2A (110192850): calcium/calmodulin-dependent protein kinase type II subunit alpha isoform X1 [K04515; EC 2.7.11.17]
  CAMK2B (110206572): calcium/calmodulin-dependent protein kinase type II subunit beta isoform X1 [K04515; EC 2.7.11.17]
  CAMK2D (110218623): calcium/calmodulin-dependent protein kinase type II subunit delta isoform X1 [K04515; EC 2.7.11.17]
  CAMK2G (110221437): calcium/calmodulin-dependent protein kinase type II subunit gamma isoform X1 [K04515; EC 2.7.11.17]
  CRHR1 (110215928): corticotropin-releasing factor receptor 1 isoform X1 [K04578]
  CRHR2 (110192979): corticotropin-releasing factor receptor 2 isoform X1 [K04579]
  GIPR (110203316): gastric inhibitory polypeptide receptor isoform X1 [K04580]
  GLP1R (110217162): glucagon-like peptide 1 receptor [K04581]
  ADCYAP1R1 (110192960): pituitary adenylate cyclase-activating polypeptide type I receptor [K04587]
  VIPR2 (110211213): vasoactive intestinal polypeptide receptor 2 [K04590]
  GABBR1 (110199289): gamma-aminobutyric acid type B receptor subunit 1 isoform X1 [K04615]
  GABBR2 (110223212): gamma-aminobutyric acid type B receptor subunit 2 [K04615]
  GNAI1 (110206959): guanine nucleotide-binding protein G(i) subunit alpha-1 [K04630]
  GNAI2 (110216929): guanine nucleotide-binding protein G(i) subunit alpha-2 [K04630]
  GNAI3 (110218213): guanine nucleotide-binding protein G(k) subunit alpha isoform X1 [K04630]
  GNAS (110205152): guanine nucleotide-binding protein G(s) subunit alpha [K04632]
  AMH (110223516): muellerian-inhibiting factor [K04665]
  NFKBIA (110211795): NF-kappa-B inhibitor alpha [K04734]
  RELA (110195563): transcription factor p65 isoform X1 [K04735]
  CACNA1C (110218748): LOW QUALITY PROTEIN: voltage-dependent L-type calcium channel subunit alpha-1C [K04850]
  CACNA1D (110197022): voltage-dependent L-type calcium channel subunit alpha-1D isoform X1 [K04851]
  CACNA1F (110201034): voltage-dependent L-type calcium channel subunit alpha-1F [K04853]
  CACNA1S (110219570): voltage-dependent L-type calcium channel subunit alpha-1S [K04857]
  KCNK2 (110222680): potassium channel subfamily K member 2 [K04913]
  CNGA1 (110211317): cyclic nucleotide gated channel alpha 1 [K04948]
  CNGA2 (110199998): cyclic nucleotide gated channel alpha 2 [K04949]
  CNGA3 (110212724): cyclic nucleotide gated channel alpha 3 [K04950]
  CNGA4 (110200488): cyclic nucleotide gated channel alpha 4 [K04951]
  CNGB1 (110192533): cyclic nucleotide gated channel beta 1 [K04952]
  CNGB3 (110196738): cyclic nucleotide gated channel beta 3 [K04953]
  HCN2 (110223478): hyperpolarization activated cyclic nucleotide-gated potassium channel 2 [K04955]
  HCN4 (110214062): hyperpolarization activated cyclic nucleotide-gated potassium channel 4 [K04957]
  RYR2 (110217820): LOW QUALITY PROTEIN: ryanodine receptor 2 [K04962]
  CFTR (110200665): cystic fibrosis transmembrane conductance regulator isoform X1 [K05031; EC 5.6.1.6]
  GRIA1 (110202335): glutamate receptor 1 [K05197]
  GRIA2 (110213704): glutamate receptor 2 [K05198]
  GRIA3 (110200953): glutamate receptor 3 isoform X1 [K05199]
  GRIA4 (110214998): glutamate receptor 4 [K05200]
  GRIN1 (110205260): glutamate receptor ionotropic, NMDA 1 isoform X1 [K05208]
  GRIN2A (110198344): glutamate receptor ionotropic, NMDA 2A isoform X1 [K05209]
  GRIN2B (110218783): LOW QUALITY PROTEIN: glutamate receptor ionotropic, NMDA 2B [K05210]
  GRIN2C (110219335): glutamate receptor ionotropic, NMDA 2C isoform X1 [K05211]
  GRIN2D (110219850): LOW QUALITY PROTEIN: glutamate receptor ionotropic, NMDA 2D [K05212]
  GRIN3A (110219078): glutamate receptor ionotropic, NMDA 3A [K05213]
  GRIN3B (110196127): LOW QUALITY PROTEIN: glutamate receptor ionotropic, NMDA 3B [K05214]
  EDN3 (110205159): LOW QUALITY PROTEIN: endothelin-3 [K05227]
  POMC (110206520): pro-opiomelanocortin [K05228]
  NPY (110212988): pro-neuropeptide Y [K05232]
  SST (110210229): somatostatin [K05237]
  110221109: oxytocin-neurophysin 1-like [K05243]
  OXT (110221128): oxytocin-neurophysin 1 [K05243]
  FSHB (110192607): follitropin subunit beta [K05250]
  TSHB (110216823): thyrotropin subunit beta [K05251]
  GHRL (110204869): appetite-regulating hormone isoform X1 [K05254]
  CRH (110219041): corticoliberin [K05256]
  GIP (110215756): gastric inhibitory polypeptide [K05258]
  GCG (110220711): glucagon isoform X1 [K05259]
  ADCYAP1 (110197088): pituitary adenylate cyclase-activating polypeptide isoform X1 [K05262]
  VIP (110208655): LOW QUALITY PROTEIN: VIP peptides [K05264]
  ABCC4 (110193795): LOW QUALITY PROTEIN: multidrug resistance-associated protein 4 [K05673]
  AFDN (110196912): afadin isoform X1 [K05702]
  VAV1 (110197377): proto-oncogene vav isoform X1 [K05730]
  VAV2 (110205369): guanine nucleotide exchange factor VAV2 isoform X1 [K05730]
  VAV3 (110217767): guanine nucleotide exchange factor VAV3 [K05730]
  TIAM1 (110214866): T-lymphoma invasion and metastasis-inducing protein 1 [K05731]
  SLC9A1 (110206146): sodium/hydrogen exchanger 1 [K05742]
  DRD5 (110212185): LOW QUALITY PROTEIN: D(1B) dopamine receptor [K05840]
  LOC110196403 (110196403): P-type Ca2+ transporter type 2B [K05850; EC 7.2.2.10]
  ATP2B3 (110201535): P-type Ca2+ transporter type 2B [K05850; EC 7.2.2.10]
  LOC110203727 (110203727): P-type Ca2+ transporter type 2B [K05850; EC 7.2.2.10]
  ATP2B2 (110204871): P-type Ca2+ transporter type 2B [K05850; EC 7.2.2.10]
  ATP2B1 (110213232): P-type Ca2+ transporter type 2B [K05850; EC 7.2.2.10]
  ATP2B4 (110219533): P-type Ca2+ transporter type 2B [K05850; EC 7.2.2.10]
  PLN (110197571): cardiac phospholamban [K05852]
  ATP2A3 (110193109): LOW QUALITY PROTEIN: sarcoplasmic/endoplasmic reticulum calcium ATPase 3 [K05853; EC 7.2.2.10]
  ATP2A2 (110196847): LOW QUALITY PROTEIN: sarcoplasmic/endoplasmic reticulum calcium ATPase 2 [K05853; EC 7.2.2.10]
  ATP2A1 (110222056): sarcoplasmic/endoplasmic reticulum calcium ATPase 1 isoform X1 [K05853; EC 7.2.2.10]
  PLCE1 (110192723): 1-phosphatidylinositol 4,5-bisphosphate phosphodiesterase epsilon-1 isoform X1 [K05860; EC 3.1.4.11]
  CAMK4 (110222132): calcium/calmodulin-dependent protein kinase type IV [K05869; EC 2.7.11.17]
  CREB1 (110223284): cyclic AMP-responsive element-binding protein 1 isoform X1 [K05870]
  PTCH1 (110197646): protein patched homolog 1 isoform X1 [K06225]
  GLI3 (110192951): transcriptional activator GLI3 isoform X1 [K06230]
  HHIP (110210771): hedgehog-interacting protein isoform X1 [K06231]
  PPP1CA (110195486): serine/threonine-protein phosphatase PP1-alpha catalytic subunit [K06269; EC 3.1.3.16]
  PPP1CC (110196829): serine/threonine-protein phosphatase PP1-gamma catalytic subunit [K06269; EC 3.1.3.16]
  PPP1CB (110206445): serine/threonine-protein phosphatase PP1-beta catalytic subunit [K06269; EC 3.1.3.16]
  PPP1R12A (110213174): protein phosphatase 1 regulatory subunit 12A isoform X1 [K06270]
  LIPE (110219706): hormone-sensitive lipase [K07188; EC 3.1.1.79]
  PPARA (110201648): peroxisome proliferator-activated receptor alpha isoform X1 [K07294]
  RRAS (110219916): LOW QUALITY PROTEIN: ras-related protein R-Ras [K07829]
  RRAS2 (110221061): ras-related protein R-Ras2 isoform X1 [K07830]
  RAP1B (110211041): ras-related protein Rap-1b [K07836]
  RAC2 (110205748): ras-related C3 botulinum toxin substrate 2 [K07860]
  RAC3 (110218260): ras-related C3 botulinum toxin substrate 3 isoform X1 [K07861]
  RAPGEF3 (110201486): rap guanine nucleotide exchange factor 3 isoform X1 [K08014]
  ADCY1 (110197533): adenylate cyclase type 1 [K08041; EC 4.6.1.1]
  ADCY2 (110220436): adenylate cyclase type 2 [K08042; EC 4.6.1.1]
  ADCY3 (110206523): LOW QUALITY PROTEIN: adenylate cyclase type 3 [K08043; EC 4.6.1.1]
  ADCY4 (110197384): adenylate cyclase type 4 isoform X1 [K08044; EC 4.6.1.1]
  ADCY5 (110208122): LOW QUALITY PROTEIN: adenylate cyclase type 5 [K08045; EC 4.6.1.1]
  ADCY6 (110201474): LOW QUALITY PROTEIN: adenylate cyclase type 6 [K08046; EC 4.6.1.1]
  ADCY7 (110207473): adenylate cyclase type 7 isoform X1 [K08047; EC 4.6.1.1]
  ADCY8 (110216073): LOW QUALITY PROTEIN: adenylate cyclase type 8 [K08048; EC 4.6.1.1]
  ADCY9 (110214660): LOW QUALITY PROTEIN: adenylate cyclase type 9 [K08049; EC 4.6.1.1]
  HCAR1 (110196863): hydroxycarboxylic acid receptor 1 [K08401]
  HCAR2 (110196862): hydroxycarboxylic acid receptor 2 [K08402]
  GPR119 (110196570): glucose-dependent insulinotropic receptor [K08424]
  110219772: lutropin subunit beta [K08521]
  CGA (110200891): glycoprotein hormones alpha chain [K08522]
  CREB5 (110213063): cyclic AMP-responsive element-binding protein 5 isoform X1 [K09047]
  CREB3L3 (110197489): cyclic AMP-responsive element-binding protein 3-like protein 3 isoform X1 [K09048]
  CREB3 (110201451): cyclic AMP-responsive element-binding protein 3 isoform X1 [K09048]
  CREB3L4 (110211994): cyclic AMP-responsive element-binding protein 3-like protein 4 isoform X1 [K09048]
  CREB3L2 (110216252): cyclic AMP-responsive element-binding protein 3-like protein 2 isoform X1 [K09048]
  CREB3L1 (110224036): cyclic AMP-responsive element-binding protein 3-like protein 1 [K09048]
  SUCNR1 (110210134): succinate receptor 1 [K10042]
  ADCY10 (110199732): adenylate cyclase type 10 isoform X1 [K11265; EC 4.6.1.1]
  110217232: adenylate cyclase type 10-like isoform X1 [K11265; EC 4.6.1.1]
  TNNI3 (110220013): troponin I, cardiac muscle [K12044]
  NPR1 (110211999): atrial natriuretic peptide receptor 1 [K12323; EC 4.6.1.2]
  NPPA (110197963): natriuretic peptides A isoform X1 [K12334]
  ARAP3 (110220838): Arf-GAP with Rho-GAP domain, ANK repeat and PH domain-containing protein 3 [K12490]
  MYL9 (110216721): myosin regulatory light polypeptide 9 [K12755]
  110202749: cAMP-specific 3',5'-cyclic phosphodiesterase 4D isoform X1 [K13293; EC 3.1.4.53]
  PDE4B (110212893): cAMP-specific 3',5'-cyclic phosphodiesterase 4B isoform X1 [K13293; EC 3.1.4.53]
  PDE4A (110214295): cAMP-specific 3',5'-cyclic phosphodiesterase 4A isoform X1 [K13293; EC 3.1.4.53]
  PDE4C (110223373): LOW QUALITY PROTEIN: cAMP-specific 3',5'-cyclic phosphodiesterase 4C [K13293; EC 3.1.4.53]
  PDE3B (110220994): cGMP-inhibited 3',5'-cyclic phosphodiesterase B isoform X1 [K13296; EC 3.1.4.17]
  FXYD1 (110202005): phospholemman [K13360]
  PPP1R1B (110215746): protein phosphatase 1 regulatory subunit 1B isoform X1 [K15494]
  ORAI1 (110196793): calcium release-activated calcium channel protein 1 [K16056]
  EDN1 (110224099): endothelin-1 [K16366]
  EDN2 (110205988): endothelin-2 [K16367]
  GLI1 (110211081): LOW QUALITY PROTEIN: zinc finger protein GLI1 [K16797]
  ROCK2 (110207655): rho-associated protein kinase 2 isoform X1 [K17388; EC 2.7.11.39]
  SOX9 (110219356): transcription factor SOX-9 [K18435]
  PDE10A (110196914): cAMP and cAMP-inhibited cGMP 3',5'-cyclic phosphodiesterase 10A [K18438; EC 3.1.4.17, 3.1.4.35]
  PDE3A (110213776): cGMP-inhibited 3',5'-cyclic phosphodiesterase A [K19021; EC 3.1.4.17]
  POPDC1 (110201364): blood vessel epicardial substance [K21108]
  GPHA2 (110195335): glycoprotein hormone alpha-2 isoform X1 [K25483]
  GPHB5 (110208267): glycoprotein hormone beta-5 [K25484]
  POPDC2 (110208070): popeye domain-containing protein 2 [K26206]
